Organism: Pseudomonas syringae. Proteins placed by automatic annotation (unreviewed entries).

Sub-pathway: 7,8-diaminononanoate from 8-amino-7-oxononanoate (SAM route)
Step 1 of 1: adenosylmethionine--8-amino-7-oxononanoate transaminase (EC 2.6.1.62). Genes: bioA (IV01_01300, A0A085VRB6)
  (8S)-8-amino-7-oxononanoate + S-adenosyl-L-methionine = S-adenosyl-4-methylsulfanyl-2-oxobutanoate + (7R,8S)-7,8-diammoniononanoate [RHEA:16861]

Sub-pathway: biotin from 7,8-diaminononanoate
Step 1 of 2: dethiobiotin synthase (EC 6.3.3.3). Genes: bioD (IV01_10620, A0A085VKY9)
  (7R,8S)-7,8-diammoniononanoate + CO2 + ATP = (4R,5S)-dethiobiotin + ADP + phosphate + 3 H(+) [RHEA:15805]
Step 2 of 2: biotin synthase (EC 2.8.1.6). Genes: bioB (IV01_11015, A0A085VKA6)
  (4R,5S)-dethiobiotin + (sulfur carrier)-SH + 2 reduced [2Fe-2S]-[ferredoxin] + 2 S-adenosyl-L-methionine = (sulfur carrier)-H + biotin + 2 5'-deoxyadenosine + 2 L-methionine + 2 oxidized [2Fe-2S]-[ferredoxin] [RHEA:22060]

Not placed at a step:
Member: malonyl-[acyl-carrier protein] O-methyltransferase (EC 2.1.1.197). Genes: bioC (IV01_10625, A0A085VKZ0)
  malonyl-[ACP] + S-adenosyl-L-methionine = malonyl-[ACP] methyl ester + S-adenosyl-L-homocysteine [RHEA:17105]
Member: 8-amino-7-oxononanoate synthase (EC 2.3.1.47). Genes: bioF (IV01_10635, A0A085VKZ2)
  6-carboxyhexanoyl-[ACP] + L-alanine + H(+) = (8S)-8-amino-7-oxononanoate + holo-[ACP] + CO2 [RHEA:42288]

Pathway: biotin biosynthesis (cofactor biosynthesis) in Pseudomonas syringae.
